Organism: Shewanella violacea DSS12. Proteins placed by automatic annotation (unreviewed entries).

Member: cysteine desulfurase (EC 2.8.1.7). Genes: iscS (SVI_1591, D4ZIR3)
  (sulfur carrier)-H + L-cysteine = (sulfur carrier)-SH + L-alanine [RHEA:43892]

Pathway: iron-sulfur cluster biosynthesis (cofactor biosynthesis) in Shewanella violacea DSS12.
